DNA damage response > nucleotide excision repair (NER) > multi-functional TFIIh complex > CAK kinase module > catalytic kinase subunit CDKD
Marchantia polymorpha, MapMan bin assignment (MapMan store resource 538)

Identifier: 14.6.3.1.2
Parent bin: DNA damage response > nucleotide excision repair (NER) > multi-functional TFIIh complex > CAK kinase module

Genes assigned to this bin (1):
- mapoly0063s0076
